Starch and sucrose metabolism - Kosakonia cowanii
KEGG pathway kco00500
Organism: Kosakonia cowanii (Prokaryotes > Bacteria > Enterobacteria > Kosakonia)
The steps and any description are KEGG's general ones. This genome's genes are matched to them by orthology.
Class: Metabolism > Carbohydrate metabolism

## Trehalose biosynthesis, D-glucose-1P => trehalose (module M00565, complete in this genome)
1. D-Glucose 1-phosphate => ADP-glucose. ATP + D-Glucose 1-phosphate <=> Diphosphate + ADP-glucose (R00948, EC 2.7.7.27). Catalysed by glucose-1-phosphate adenylyltransferase: BWI95_03775.
2. ADP-glucose => Amylose. ADP-glucose + Amylose <=> ADP + Amylose (R02421, EC 2.4.1.21). Catalysed by starch synthase: BWI95_03770.
3. Amylose <=> Starch (R02110, EC 2.4.1.18). Catalysed by 1,4-alpha-glucan branching enzyme: BWI95_03785.
4. Starch => Maltodextrin. Starch + n H2O <=> (n+1) Maltodextrin (R11261, EC 3.2.1.68). Catalysed by isoamylase: BWI95_16490.
5. Maltodextrin <=> 1-alpha-D-[(1->4)-alpha-D-Glucosyl](n-1)-alpha-D-glucopyranoside (R01824, EC 5.4.99.15). Catalysed by (1->4)-alpha-D-glucan 1-alpha-D-glucosylmutase: BWI95_16495.
6. 1-alpha-D-[(1->4)-alpha-D-Glucosyl](n-1)-alpha-D-glucopyranoside => alpha,alpha-Trehalose. 1-alpha-D-[(1->4)-alpha-D-Glucosyl](n-1)-alpha-D-glucopyranoside + H2O <=> alpha,alpha-Trehalose + Maltodextrin (R11256, EC 3.2.1.141). Catalysed by maltooligosyltrehalose trehalohydrolase: BWI95_16500.

## Glycogen degradation, glycogen => glucose-6P (module M00855, complete in this genome)
1. Starch => D-Glucose 1-phosphate. Starch + Orthophosphate <=> Amylose + D-Glucose 1-phosphate (R02111, EC 2.4.1.1). Catalysed by glycogen phosphorylase: BWI95_03765, BWI95_09425; 4-alpha-glucanotransferase: BWI95_09430; glycogen debranching enzyme: BWI95_03780.
2. D-Glucose 1-phosphate <=> D-Glucose 6-phosphate (R08639, EC 5.4.2.2). Catalysed by phosphoglucomutase: BWI95_12295.

## Further reactions
- D-Glucose 1-phosphate => UDP-glucose. UTP + D-Glucose 1-phosphate <=> Diphosphate + UDP-glucose (R00289, EC 2.7.7.9). Catalysed by UTP--glucose-1-phosphate uridylyltransferase: BWI95_20080.
- D-Glucose => D-Glucose 6-phosphate. ATP + D-Glucose <=> ADP + D-Glucose 6-phosphate (R00299, EC 2.7.1.2). Catalysed by glucokinase: BWI95_21685.
- alpha,alpha-Trehalose => D-Glucose. alpha,alpha-Trehalose + H2O <=> 2 D-Glucose (R00010, EC 3.2.1.28). Catalysed by alpha,alpha-trehalase: treF (BWI95_08970), treA (BWI95_18405).
- D-Glucose 6-phosphate <=> D-Fructose 6-phosphate (R00771, EC 5.3.1.9). Catalysed by glucose-6-phosphate isomerase: BWI95_04140.
- UDP-glucose + D-Glucose 6-phosphate => alpha,alpha'-Trehalose 6-phosphate. UDP-glucose + alpha-D-Glucose 6-phosphate <=> UDP + alpha,alpha'-Trehalose 6-phosphate (R02737, EC 2.4.1.15). Catalysed by trehalose 6-phosphate synthase: BWI95_19295.
- alpha,alpha'-Trehalose 6-phosphate => D-Glucose + D-Glucose 6-phosphate. H2O + alpha,alpha'-Trehalose 6-phosphate <=> D-Glucose + D-Glucose 6-phosphate (R00837, EC 3.2.1.122). Catalysed by maltose-6'-phosphate glucosidase: BWI95_00335.
- alpha,alpha'-Trehalose 6-phosphate => alpha,alpha-Trehalose. alpha,alpha'-Trehalose 6-phosphate + H2O <=> alpha,alpha-Trehalose + Orthophosphate (R02778, EC 3.1.3.12). Catalysed by trehalose 6-phosphate phosphatase: BWI95_19300.
- alpha,alpha-Trehalose => alpha,alpha'-Trehalose 6-phosphate. alpha,alpha-Trehalose + Protein N(pi)-phospho-L-histidine <=> alpha,alpha'-Trehalose 6-phosphate + Protein histidine (R02780, EC 2.7.1.201). Catalysed by sugar PTS system EIIA component: BWI95_21880; trehalose PTS system EIIBC or EIIBCA component: BWI95_11240.
- Cellobiose => D-Glucose. Cellobiose + H2O <=> 2 D-Glucose (R00306, EC 3.2.1.21). Catalysed by beta-glucosidase: BWI95_20475.
- Cellobiose => 6-Phospho-beta-D-glucosyl-(1,4)-D-glucose. Protein N(pi)-phospho-L-histidine + Cellobiose <=> Protein histidine + 6-Phospho-beta-D-glucosyl-(1,4)-D-glucose (R11172, EC 2.7.1.205). Catalysed by cellobiose PTS system EIIA component: BWI95_00730, BWI95_08130; cellobiose PTS system EIIB component: BWI95_00725, BWI95_08145; cellobiose PTS system EIIC component: BWI95_02405, BWI95_05745, BWI95_08140, BWI95_12905.
- 6-Phospho-beta-D-glucosyl-(1,4)-D-glucose => D-Glucose 6-phosphate + D-Glucose. 6-Phospho-beta-D-glucosyl-(1,4)-D-glucose + H2O <=> D-Glucose + D-Glucose 6-phosphate (R00839, EC 3.2.1.86). Catalysed by 6-phospho-beta-glucosidase: BWI95_05390; 6-phospho-beta-glucosidase: BWI95_05240, BWI95_05740, BWI95_06120, BWI95_08135, BWI95_11660, BWI95_12770, BWI95_12775, BWI95_12900, BWI95_20525, BWI95_21205.
- Cellodextrin => Cellobiose + D-Glucose. Cellodextrin + (n-2) H2O <=> (n-2) D-Glucose + Cellobiose (R02887, EC 3.2.1.21). Catalysed by beta-glucosidase: BWI95_20475.
- Starch <=> Dextrin + Maltose (R02112, EC 3.2.1.1). Catalysed by alpha-amylase: BWI95_08600.
- Maltose => D-Glucose. Maltose + H2O <=> 2 D-Glucose (R00028, EC 3.2.1.20). Catalysed by alpha-glucosidase: BWI95_10810, BWI95_12925.
- Maltose => Maltose 6'-phosphate. Protein N(pi)-phospho-L-histidine + Maltose <=> Protein histidine + Maltose 6'-phosphate (R04111, EC 2.7.1.208). Catalysed by sugar PTS system EIIA component: BWI95_21880; maltose/glucose PTS system EIICB component: BWI95_00330, BWI95_15585.
- Maltose 6'-phosphate => D-Glucose + D-Glucose 6-phosphate. H2O + Maltose 6'-phosphate <=> D-Glucose + D-Glucose 6-phosphate (R00838, EC 3.2.1.122). Catalysed by maltose-6'-phosphate glucosidase: BWI95_00335.
- Maltose => D-Glucose + Amylose. Amylose + n D-Glucose <=> n Maltose (R05196, EC 2.4.1.25). Catalysed by 4-alpha-glucanotransferase: BWI95_09430.
- Maltodextrin => Maltose. Maltodextrin + H2O <=> Maltose (R11262, EC 3.2.1.1). Catalysed by alpha-amylase: BWI95_08600.
- Sucrose => D-Glucose + D-Fructose. Sucrose + H2O <=> D-Fructose + D-Glucose (R00801, EC 3.2.1.20, 3.2.1.26). Catalysed by alpha-glucosidase: BWI95_10810, BWI95_12925; beta-fructofuranosidase: BWI95_04940, BWI95_17965.
- D-Fructose => D-Fructose 6-phosphate. ATP + D-Fructose <=> ADP + D-Fructose 6-phosphate (R00760, EC 2.7.1.4). Catalysed by fructokinase: BWI95_04925, BWI95_10775.
- Sucrose => Sucrose 6-phosphate. Sucrose + Protein N(pi)-phospho-L-histidine <=> Sucrose 6-phosphate + Protein histidine (R00811, EC 2.7.1.211). Catalysed by sucrose PTS system EIIBCA or EIIBC component: BWI95_04935.
- Sucrose 6-phosphate => D-Fructose + D-Glucose 6-phosphate. Sucrose 6-phosphate + H2O <=> D-Fructose + D-Glucose 6-phosphate (R03921, EC 3.2.1.26). Catalysed by beta-fructofuranosidase: BWI95_04940, BWI95_17965.
- UDP-glucose => Cellulose. UDP-glucose + Cellulose <=> UDP + Cellulose (R02889, EC 2.4.1.12). Catalysed by cellulose synthase (UDP-forming): BWI95_08835, bcsA (BWI95_08885).
- beta-D-Glucoside => D-Glucose. beta-D-Glucoside + H2O <=> D-Glucose + ROH (R03527, EC 3.2.1.21). Catalysed by beta-glucosidase: BWI95_20475.

## Modules complete in this genome
- Trehalose biosynthesis, D-glucose-1P => trehalose (M00565)
- Glycogen degradation, glycogen => glucose-6P (M00855)
- Glycogen biosynthesis, glucose-1P => glycogen/starch (M00854)
